EMBL GEMs Halomonas aestuarii Hb3: PHAs Metabolism
Organism: Halomonas aestuarii Hb3
24 reactions and 2 genes.
The model file names no subsystems; reactions are grouped by the subsystem or pathway that their identifiers have in BiGG, VMH, KEGG or MetaCyc, so a group may be only a fragment of its pathway.

reaction | equation | compartment | EC | gene rule | PMID
3HAACOAT100: 3 Hydroxyacyl ACPCoA Transacylase | (R)-3-Hydroxydecanoyl-[acyl-carrier protein] + CoA <=> Acyl carrier protein + (R)-Hydroxydecanoyl-CoA | cytosol | - | - | -
3HAACOAT120: 3 Hydroxyacyl ACPCoA Transacylase | (R)-3-Hydroxydodecanoyl-[acyl-carrier protein] + CoA <=> Acyl carrier protein + (R)-3-Hydroxydodecanoyl-CoA | cytosol | - | - | -
3HAACOAT140: 3 Hydroxyacyl ACPCoA Transacylase | (R)-3-Hydroxytetradecanoyl-[acyl-carrier protein] + CoA <=> Acyl carrier protein + (R)-3-hydroxytetradecanoyl-coa | cytosol | - | - | -
3HAACOAT60: 3 Hydroxyacyl ACPCoA Transacylase | (R)-3-Hydroxyhexanoyl-[acyl-carrier protein] + CoA <=> Acyl carrier protein + (R)-Hydroxyhexanoyl-CoA | cytosol | - | - | -
3HAACOAT80: 3 Hydroxyacyl ACPCoA Transacylase | (R)-3-Hydroxyoctanoyl-[acyl-carrier protein] + CoA <=> Acyl carrier protein + (R)-Hydroxyoctanoyl-CoA | cytosol | - | - | -
PHAPC80 | (R)-Hydroxyoctanoyl-CoA + Medium-chain length Polyhydroxyalkanoate growing. => CoA + C8:0-Medium-chain length Polyhydroxyalkanoate. | cytosol | - | WP_071941987.1 | -
DPHAPC80 | CoA + C8:0-Medium-chain length Polyhydroxyalkanoate. => (R)-Hydroxyoctanoyl-CoA + Medium-chain length Polyhydroxyalkanoate growing. | cytosol | - | - | -
RHACOAR80: 3R  3 Hydroxyacyl CoANADP oxidoreductase | 3-Oxooctanoyl-CoA + H+ + NADPH <=> NADP+ + (R)-Hydroxyoctanoyl-CoA | cytosol | 1.1.1.36 | WP_071941744.1 | -
PHAPC100 | (R)-Hydroxydecanoyl-CoA + Medium-chain length Polyhydroxyalkanoate growing. => CoA + C10:0-Medium-chain length Polyhydroxyalkanoate. | cytosol | - | WP_071941987.1 | -
DPHAPC100 | CoA + C10:0-Medium-chain length Polyhydroxyalkanoate. => (R)-Hydroxydecanoyl-CoA + Medium-chain length Polyhydroxyalkanoate growing. | cytosol | - | - | -
RHACOAR100: 3R  3 Hydroxyacyl CoANADP oxidoreductase | 3-Oxodecanoyl-CoA + H+ + NADPH <=> NADP+ + (R)-Hydroxydecanoyl-CoA | cytosol | 1.1.1.36 | WP_071941744.1 | -
PHAPC120 | (R)-3-Hydroxydodecanoyl-CoA + Medium-chain length Polyhydroxyalkanoate growing. => CoA + C12:0-Medium-chain length Polyhydroxyalkanoate. | cytosol | - | WP_071941987.1 | -
DPHAPC120 | CoA + C12:0-Medium-chain length Polyhydroxyalkanoate. => (R)-3-Hydroxydodecanoyl-CoA + Medium-chain length Polyhydroxyalkanoate growing. | cytosol | - | - | -
RHACOAR120: R  Hydroxyacyl CoANADP oxidoreductase | 3-Oxododecanoyl-CoA + H+ + NADPH <=> NADP+ + (R)-3-Hydroxydodecanoyl-CoA | cytosol | - | WP_071941744.1 | -
PHAPC121 | (R)-Hydroxydodecanoyl-5-en-CoA + Medium-chain length Polyhydroxyalkanoate growing. => CoA + C12:1-Medium-chain length Polyhydroxyalkanoate. | cytosol | - | WP_071941987.1 | -
DPHAPC121 | CoA + C12:1-Medium-chain length Polyhydroxyalkanoate. => (R)-Hydroxydodecanoyl-5-en-CoA + Medium-chain length Polyhydroxyalkanoate growing. | cytosol | - | - | -
PHAPC140 | (R)-3-hydroxytetradecanoyl-coa + Medium-chain length Polyhydroxyalkanoate growing. => CoA + C14:0-Medium-chain length Polyhydroxyalkanoate. | cytosol | - | WP_071941987.1 | -
DPHAPC140 | CoA + C14:0-Medium-chain length Polyhydroxyalkanoate. => (R)-3-hydroxytetradecanoyl-coa + Medium-chain length Polyhydroxyalkanoate growing. | cytosol | - | - | -
RHACOAR140: 3R  3 Hydroxyacyl CoANADP oxidoreductase | 3-Oxotetradecanoyl-CoA + H+ + NADPH <=> NADP+ + (R)-3-hydroxytetradecanoyl-coa | cytosol | 1.1.1.36 | WP_071941744.1 | -
PHAPC141 | (R)-3-hydroxy-cis-myristol-7-eoyl-CoA + Medium-chain length Polyhydroxyalkanoate growing. => CoA + C14:1-Medium-chain length Polyhydroxyalkanoate. | cytosol | - | WP_071941987.1 | -
DPHAPC141 | CoA + C14:1-Medium-chain length Polyhydroxyalkanoate. => (R)-3-hydroxy-cis-myristol-7-eoyl-CoA + Medium-chain length Polyhydroxyalkanoate growing. | cytosol | - | - | -
PHAPC60 | (R)-Hydroxyhexanoyl-CoA + Medium-chain length Polyhydroxyalkanoate growing. => CoA + C6:0-Medium-chain length Polyhydroxyalkanoate | cytosol | - | WP_071941987.1 | -
DPHAPC60 | CoA + C6:0-Medium-chain length Polyhydroxyalkanoate => (R)-Hydroxyhexanoyl-CoA + Medium-chain length Polyhydroxyalkanoate growing. | cytosol | - | - | -
RHACOAR60: 3R  3 Hydroxyacyl CoANADP oxidoreductase | 3-Oxohexanoyl-CoA + H+ + NADPH <=> NADP+ + (R)-Hydroxyhexanoyl-CoA | cytosol | 1.1.1.36 | WP_071941744.1 | -

Genes: WP_071941987.1, WP_071941744.1